Organism: Oryza sativa Kitaake
Source: MapMan bin assignment (PLAZA 5.0)

Genes assigned to this bin (1):
- OsKitaake05g222400

MapMan bin: Protein homeostasis > ubiquitin-proteasome system > ubiquitin-fold protein deconjugation > ubiquitin deconjugation > UBP deubiquitinase activities > deubiquitinase (UBP25)
Identifier: 19.2.3.1.1.10
Parent bin: Protein homeostasis > ubiquitin-proteasome system > ubiquitin-fold protein deconjugation > ubiquitin deconjugation > UBP deubiquitinase activities
